Organism: Streptomyces actuosus. Proteins placed by automatic annotation (unreviewed entries).

Member: 6-carboxytetrahydropterin synthase (EC 4.1.2.50). Genes: DMT42_31870 (A0A2U9P9F7)
  7,8-dihydroneopterin 3'-triphosphate + H2O = 6-carboxy-5,6,7,8-tetrahydropterin + triphosphate + acetaldehyde + 2 H(+) [RHEA:27966]

Pathway: 7-cyano-7-deazaguanine biosynthesis (purine metabolism) in Streptomyces actuosus.
